UDP-N-acetyl-alpha-D-glucosamine biosynthesis in Streptomyces chattanoogensis

Class: Nucleotide-sugar biosynthesis. Proteins placed by automatic annotation (unreviewed entries).

Sub-pathway: UDP-N-acetyl-alpha-D-glucosamine from N-acetyl-alpha-D-glucosamine 1-phosphate
Step 1 of 1: UDP-N-acetylglucosamine diphosphorylase (EC 2.7.7.23); glucosamine-1-phosphate N-acetyltransferase (EC 2.3.1.157). Genes: glmU (ADL29_16390, A0A0N0XVU2)
  N-acetyl-alpha-D-glucosamine 1-phosphate + UTP + H(+) = UDP-N-acetyl-alpha-D-glucosamine + diphosphate [RHEA:13509]
  alpha-D-glucosamine 1-phosphate + acetyl-CoA = N-acetyl-alpha-D-glucosamine 1-phosphate + CoA + H(+) [RHEA:13725]
